Glycogen metabolism in Fregata magnificens

Class: Glycan biosynthesis. Proteins placed by automatic annotation (unreviewed entries).

Other members. Genes: Phkb (FREMAG_R11049, A0A850VR67), Phka2_0 (FREMAG_R14994, A0A850W2E5), Phka1 (FREMAG_R00400, A0A850WAJ3), Phka2_1 (FREMAG_R03854, A0A850WFV6)
